Glycerolipid metabolism - Anaerotruncus colihominis
KEGG pathway acol00561
Organism: Anaerotruncus colihominis (Prokaryotes > Bacteria > Clostridia > Anaerotruncus)
The steps and any description are KEGG's general ones. This genome's genes are matched to them by orthology.
Class: Metabolism > Lipid metabolism

[Reactions]
- 1-Acyl-sn-glycerol 3-phosphate => Phosphatidate. Phosphatidate + CoA <=> 1-Acyl-sn-glycerol 3-phosphate + Acyl-CoA (R02241, EC 2.3.1.51). Catalysed by 1-acyl-sn-glycerol-3-phosphate acyltransferase: K5I23_17040.
- Glycerol => sn-Glycerol 3-phosphate. ATP + Glycerol <=> ADP + sn-Glycerol 3-phosphate (R00847, EC 2.7.1.30). Catalysed by glycerol kinase: glpK (K5I23_06735).
- Acyl phosphate + sn-Glycerol 3-phosphate => 1-Acyl-sn-glycerol 3-phosphate. Acyl phosphate + sn-Glycerol 3-phosphate <=> 1-Acyl-sn-glycerol 3-phosphate + Orthophosphate (R12241, EC 2.3.1.275). Catalysed by acyl phosphate:glycerol-3-phosphate acyltransferase: plsY (K5I23_09215), K5I23_15950.
- 1,2-Diacyl-sn-glycerol => Phosphatidate. ATP + 1,2-Diacyl-sn-glycerol <=> ADP + Phosphatidate (R02240, EC 2.7.1.107). Catalysed by diacylglycerol kinase (ATP): K5I23_17235.
- 1,2-Diacyl-sn-glycerol => 1,2-Diacyl-3-alpha-D-glucosyl-sn-glycerol. UDP-glucose + 1,2-Diacyl-sn-glycerol <=> UDP + 1,2-Diacyl-3-alpha-D-glucosyl-sn-glycerol (R10850, EC 2.4.1.337). Catalysed by 1,2-diacylglycerol 3-alpha-glucosyltransferase: K5I23_15005.
- Glycerol <=> Glycerone. Glycerol + NAD+ <=> Glycerone + NADH + H+ (R01034, EC 1.1.1.6). Catalysed by glycerol dehydrogenase: K5I23_04315.
- Glycerone => Glycerone phosphate. Phosphoenolpyruvate + Glycerone <=> Pyruvate + Glycerone phosphate (R01012, EC 2.7.1.121). Catalysed by phosphoenolpyruvate---glycerone phosphotransferase subunit DhaK: K5I23_10160, K5I23_13950, K5I23_03735, K5I23_08695; phosphoenolpyruvate---glycerone phosphotransferase subunit DhaL: K5I23_10155, dhaL (K5I23_13945), dhaL (K5I23_03740), K5I23_08700.
- D-Glycerate => 2-Phospho-D-glycerate. D-Glycerate + ATP <=> 2-Phospho-D-glycerate + ADP (R08572, EC 2.7.1.165). Catalysed by glycerate 2-kinase: K5I23_05220.
- Acyl-[acyl-carrier protein] => Acyl phosphate. Acyl-[acyl-carrier protein] + Orthophosphate <=> Acyl phosphate + Acyl-carrier protein (R12240, EC 2.3.1.274). Catalysed by phosphate acyltransferase: plsX (K5I23_00425).
